phaeogem Laminaria digitata MALE: peptidoglycan recycling I
Organism: Laminaria digitata
12 reactions and 61 genes.

1. N-acetylmuramic acid L-alanine amidase
   GlcNAc-1,6-anhMurNAc-L-Ala-γ-D-Glu-DAP-D-Ala + H2O -> N-acetyl-β-D-glucosamine-1,6-anhydro-N-acetyl-β-D-muramate + L-alanyl-γ-D-glutamyl-meso-2,6-diaminopimeloyl-D-alanine  (cytosol)
   Genes: (L_digitata_M_contig153984_1_1) or (L_digitata_M_contig44291_1_1) or (L_digitata_M_contig82993_1_1) or (L_digitata_M_contig154979_1_1) or (L_digitata_M_contig120137_1_1) or (L_digitata_M_contig133599_1_1) or (L_digitata_M_contig101287_1_1) or (L_digitata_M_contig77807_1_1) or (L_digitata_M_contig67861_1_1)

2. beta-N-acetylhexosaminidase
   N-acetyl-β-D-glucosamine-1,6-anhydro-N-acetyl-β-D-muramate + H2O -> 1,6-anhydro-N-acetyl-β-muramate + N-acetyl-β-D-glucosamine  (cytosol)
   Genes: (L_digitata_M_contig17164_3_1) or (L_digitata_M_contig17426_3_1) or (L_digitata_M_contig28612_2_1) or (L_digitata_M_contig138737_1_1) or (L_digitata_M_contig32530_2_1) or (L_digitata_M_contig7922_2_2) or (L_digitata_M_contig101497_2_1) or (L_digitata_M_contig117922_1_1)

3. ATP:1,6-anhydro-N-acetyl-beta-muramate 6-phosphotransferase
   ATP + 1,6-anhydro-N-acetyl-β-muramate + H2O -> N-acetyl-D-muramate 6-phosphate + ADP + H+  (cytosol)
   Genes: (L_digitata_M_contig142614_1_1 and L_digitata_M_contig78114_2_1) or (L_digitata_M_contig93167_2_1)

4. MurNAc-6-P etherase
   N-acetyl-D-muramate 6-phosphate + H2O <-> N-acetyl-D-glucosamine 6-phosphate + (R)-lactate  (cytosol)
   Genes: (L_digitata_M_contig69561_1_1) or (L_digitata_M_contig101647_1_1)

5. N-acetylglucosamine-6-phosphate deacetylase
   H2O + N-acetyl-D-glucosamine 6-phosphate -> D-glucosamine 6-phosphate + acetate  (cytosol)
   Genes: (L_digitata_M_contig109884_1_1) or (L_digitata_M_contig107342_1_1)

6. D-Glucosamine 1-phosphate 1,6-phosphomutase
   D-glucosamine 6-phosphate <-> α-D-glucosamine 1-phosphate  (cytosol)
   Genes: (L_digitata_M_contig69244_1_1) or (L_digitata_M_contig88516_2_1 and L_digitata_M_contig77965_1_1 and L_digitata_M_contig87008_1_1) or (L_digitata_M_contig135956_1_1 and L_digitata_M_contig121290_1_1 and L_digitata_M_contig82422_2_1)

7. Acetyl-CoA:D-glucosamine-1-phosphate N-acetyltransferase
   acetyl-CoA + α-D-glucosamine 1-phosphate -> N-acetyl-α-D-glucosamine 1-phosphate + CoA + H+  (cytosol)
   Genes: (L_digitata_M_contig535_2_1) or (L_digitata_M_contig42767_1_1) or (L_digitata_M_contig114366_1_1) or (L_digitata_M_contig146377_1_1) or (L_digitata_M_contig108124_1_1)

8. UTP:N-acetyl-alpha-D-glucosamine-1-phosphate uridylyltransferase
   UTP + N-acetyl-α-D-glucosamine 1-phosphate + H+ -> UDP-N-acetyl-α-D-glucosamine + diphosphate  (cytosol)
   Genes: (L_digitata_M_contig8163_1_1 and L_digitata_M_contig18494_1_1 and L_digitata_M_contig53124_2_1) or (L_digitata_M_contig53124_2_1) or (L_digitata_M_contig42155_1_1) or (L_digitata_M_contig535_2_1) or (L_digitata_M_contig110272_1_1) or (L_digitata_M_contig9077_2_1) or (L_digitata_M_contig16159_2_1) or (L_digitata_M_contig19703_1_1) or (L_digitata_M_contig18494_1_1) or (L_digitata_M_contig19703_1_1 and L_digitata_M_contig42352_1_1 and L_digitata_M_contig9077_1_1 and L_digitata_M_contig42155_1_1 and L_digitata_M_contig9077_2_1) or (L_digitata_M_contig9077_1_1) or (L_digitata_M_contig42352_1_1) or (L_digitata_M_contig8163_1_1) or (L_digitata_M_contig108124_1_1) or (L_digitata_M_contig18494_1_1 and L_digitata_M_contig53124_2_1) or (L_digitata_M_contig42767_1_1) or (L_digitata_M_contig114366_1_1) or (L_digitata_M_contig56432_1_1) or (L_digitata_M_contig146377_1_1)

9. Phosphoenolpyruvate:UDP-N-acetyl-D-glucosamine
   UDP-N-acetyl-α-D-glucosamine + phosphoenolpyruvate -> UDP-N-acetyl-α-D-glucosamine-enolpyruvate + phosphate  (cytosol)
   Genes: (L_digitata_M_contig3101_1_1 and L_digitata_M_contig3101_2_1) or (L_digitata_M_contig153734_1_1) or (L_digitata_M_contig74121_1_1) or (L_digitata_M_contig133590_1_1 and L_digitata_M_contig147933_1_1)

10. UDP-N-acetylmuramate:NADP+ oxidoreductase
   NADPH + H+ + UDP-N-acetyl-α-D-glucosamine-enolpyruvate -> UDP-N-acetyl-α-D-muramate + NADP+  (cytosol)
   Genes: (L_digitata_M_contig78734_1_1 and L_digitata_M_contig134769_1_1 and L_digitata_M_contig98197_1_1) or (L_digitata_M_contig95314_1_1 and L_digitata_M_contig108211_1_1)

11. RXN0-2361
   L-alanyl-γ-D-glutamyl-meso-diaminopimelate + ATP + UDP-N-acetyl-α-D-muramate -> UDP-N-acetyl-α-D-muramoyl-L-alanyl-γ-D-glutamyl-meso-2,6-diaminopimelate + ADP + phosphate + H+  (cytosol)
   Genes: L_digitata_M_contig142122_1_1

12. L-lysyl-D-alanine carboxypeptidase
   L-alanyl-γ-D-glutamyl-meso-2,6-diaminopimeloyl-D-alanine + H2O -> L-alanyl-γ-D-glutamyl-meso-diaminopimelate + D-alanine  (cytosol)
   Genes: (L_digitata_M_contig154993_1_1) or (L_digitata_M_contig149072_1_1)

Genes: L_digitata_M_contig535_2_1, L_digitata_M_contig42767_1_1, L_digitata_M_contig114366_1_1, L_digitata_M_contig146377_1_1, L_digitata_M_contig108124_1_1, L_digitata_M_contig69244_1_1, L_digitata_M_contig88516_2_1, L_digitata_M_contig77965_1_1, L_digitata_M_contig87008_1_1, L_digitata_M_contig135956_1_1, L_digitata_M_contig121290_1_1, L_digitata_M_contig82422_2_1, L_digitata_M_contig8163_1_1, L_digitata_M_contig18494_1_1, L_digitata_M_contig53124_2_1, L_digitata_M_contig42155_1_1, L_digitata_M_contig110272_1_1, L_digitata_M_contig9077_2_1, L_digitata_M_contig16159_2_1, L_digitata_M_contig19703_1_1, L_digitata_M_contig42352_1_1, L_digitata_M_contig9077_1_1, L_digitata_M_contig56432_1_1, L_digitata_M_contig109884_1_1, L_digitata_M_contig107342_1_1, L_digitata_M_contig142122_1_1, L_digitata_M_contig142614_1_1, L_digitata_M_contig78114_2_1, L_digitata_M_contig93167_2_1, L_digitata_M_contig69561_1_1, L_digitata_M_contig101647_1_1, L_digitata_M_contig153984_1_1, L_digitata_M_contig44291_1_1, L_digitata_M_contig82993_1_1, L_digitata_M_contig154979_1_1, L_digitata_M_contig120137_1_1, L_digitata_M_contig133599_1_1, L_digitata_M_contig101287_1_1, L_digitata_M_contig77807_1_1, L_digitata_M_contig67861_1_1, L_digitata_M_contig17164_3_1, L_digitata_M_contig17426_3_1, L_digitata_M_contig28612_2_1, L_digitata_M_contig138737_1_1, L_digitata_M_contig32530_2_1, L_digitata_M_contig7922_2_2, L_digitata_M_contig101497_2_1, L_digitata_M_contig117922_1_1, L_digitata_M_contig154993_1_1, L_digitata_M_contig149072_1_1, L_digitata_M_contig3101_1_1, L_digitata_M_contig3101_2_1, L_digitata_M_contig153734_1_1, L_digitata_M_contig74121_1_1, L_digitata_M_contig133590_1_1, L_digitata_M_contig147933_1_1, L_digitata_M_contig78734_1_1, L_digitata_M_contig134769_1_1, L_digitata_M_contig98197_1_1, L_digitata_M_contig95314_1_1, L_digitata_M_contig108211_1_1